Organism: Pontibacillus chungwhensis BH030062. Proteins placed by automatic annotation (unreviewed entries).

Sub-pathway: L-ornithine and urea from L-arginine
Step 1 of 1: arginase (EC 3.5.3.1). Genes: N780_07075 (A0A0A2UUF1)
  L-arginine + H2O = urea + L-ornithine [RHEA:20569]

Pathway: urea cycle (nitrogen metabolism) in Pontibacillus chungwhensis BH030062.
